Pathway: Protein export - Ignisphaera aggregans
KEGG pathway iag03060
Organism: Ignisphaera aggregans (Prokaryotes > Archaea > Thermoproteota > Ignisphaera)
Genes are placed on KEGG's reference pathway by orthology. The organism may not use every step.
Class: Genetic Information Processing > Folding, sorting and degradation

The protein export is the active transport of proteins from the cytoplasm to the exterior of the cell, or to the periplasmic compartment in Gram-negative bacteria. The sec dependent pathway is the general protein export system that transports newly synthesized proteins into or across the cell membrane. The translocation channel is formed from a conserved trimeric membrane protein complex, called the Sec61/SecY complex. The twin-arginine translocation (Tat) pathway is another protein transport system that transports folded proteins in bacteria, archaea, and chloroplasts. Many Tat systems comprise three functionally different membrane proteins, TatA, TatB, and TatC, but TatA and TatE seem to have overlapping functions, with TatA having by far the more important role.

## Genes
Igag_0171: SecY protein [K03076]
Igag_1039: GTP-binding signal recognition particle SRP54 G-domain [K03106; EC 3.6.5.4]
Igag_1415: signal recognition particle-docking protein FtsY [K03110]
Igag_1416: preprotein translocase SecE subunit [K07342]
Igag_0015: Ribonucleoprotein complex SRP, Srp19 component [K03105]
Igag_0505: peptidase S26B, signal peptidase [K13280; EC 3.4.21.89]
Igag_1183: putative phage repressor [K13280; EC 3.4.21.89]
Igag_1320: peptidase S26B, signal peptidase [K13280; EC 3.4.21.89]
